Ubiquinone biosynthesis in Aquipseudomonas campi

Class: Cofactor biosynthesis. Proteins placed by automatic annotation (unreviewed entries).

Member: chorismate lyase (EC 4.1.3.40). Genes: ubiC (HNE05_18635, A0A6M8FZQ3)
  chorismate = 4-hydroxybenzoate + pyruvate [RHEA:16505]
Member: 4-hydroxybenzoate polyprenyltransferase (EC 2.5.1.39). Genes: ubiA (HNE05_18630, A0A6M8G8W9)
  all-trans-octaprenyl diphosphate + 4-hydroxybenzoate = 4-hydroxy-3-(all-trans-octaprenyl)benzoate + diphosphate [RHEA:27782]
Member: 2-methoxy-6-polyprenyl-1,4-benzoquinol methylase (EC 2.1.1.201); demethylmenaquinone methyltransferase (EC 2.1.1.163). Genes: ubiE (HNE05_15820, A0A6M8FEY8)
  a 2-methoxy-6-(all-trans-polyprenyl)benzene-1,4-diol + S-adenosyl-L-methionine = a 5-methoxy-2-methyl-3-(all-trans-polyprenyl)benzene-1,4-diol + S-adenosyl-L-homocysteine + H(+) [RHEA:28286]
  a 2-demethylmenaquinol + S-adenosyl-L-methionine = a menaquinol + S-adenosyl-L-homocysteine + H(+) [RHEA:42640]
Member: 4-hydroxy-3-polyprenylbenzoate decarboxylase (EC 4.1.1.98). Genes: ubiD (HNE05_16550, A0A6M8FKL1)
  a 4-hydroxy-3-(all-trans-polyprenyl)benzoate + H(+) = a 2-(all-trans-polyprenyl)phenol + CO2 [RHEA:41680]
Member: 3-demethylubiquinol 3-O-methyltransferase (EC 2.1.1.64); 2-polyprenyl-6-hydroxyphenol methylase (EC 2.1.1.222). Genes: ubiG (HNE05_10995, A0A6M8F5K3)
  a 3-demethylubiquinol + S-adenosyl-L-methionine = a ubiquinol + S-adenosyl-L-homocysteine + H(+) [RHEA:44380]
  a 3-(all-trans-polyprenyl)benzene-1,2-diol + S-adenosyl-L-methionine = a 2-methoxy-6-(all-trans-polyprenyl)phenol + S-adenosyl-L-homocysteine + H(+) [RHEA:31411]
Member: 3-demethoxyubiquinol 3-hydroxylase (EC 1.14.99.60). Genes: coq7 (HNE05_20350, A0A6M8FE75)
  a 5-methoxy-2-methyl-3-(all-trans-polyprenyl)benzene-1,4-diol + AH2 + O2 = a 3-demethylubiquinol + A + H2O [RHEA:50908]
Other members. Genes: ubiJ (HNE05_15825, A0A6M8F7N3), ubiH (HNE05_16490, A0A6M8FC25), ubiK (HNE05_18910, A0A6M8FDB0), HNE05_16480 (A0A6M8FLV9), ubiB (HNE05_15830, A0A6M8G790)
